Nitrogen metabolism in Oryctes borbonicus

Class: Energy metabolism. Proteins placed by automatic annotation (unreviewed entries).

Member: glutamate synthase (NADH) (EC 1.4.1.14). Genes: AMK59_544 (A0A0T6BCJ8)
  2 L-glutamate + NAD(+) = L-glutamine + 2-oxoglutarate + NADH + H(+) [RHEA:13753]
